Cell division > cell cycle organisation > cell cycle control > CYCLIN-dependent protein kinase complex > catalytic component CDKE
Marchantia polymorpha, MapMan bin assignment (MapMan store resource 538)

Identifier: 13.2.1.2.5
Parent bin: Cell division > cell cycle organisation > cell cycle control > CYCLIN-dependent protein kinase complex

Genes assigned to this bin (1):
- mapoly0129s0030
